A KEGG organism pathway
Organism: Otolemur garnettii (small-eared galago) (Eukaryotes > Animals > Mammals > Primates)
Derived from the reference map by orthology, which does not show that the pathway is active here.

Interactions and regulation (reference wiring, genes placed by orthology)
Key: -> activation, -| inhibition, => induced expression, =| repressed expression, --- binding, -+- dissociation, ..> indirect effect, -/- lost interaction, ... state change.
BRAF -> MAP2K1/MAP2K2 (phosphorylation)
MAP2K1/MAP2K2 -> MAPK1/MAPK3 (phosphorylation)
MAPK1/MAPK3 => CCND1; CDK4
EGF group (EGF, FGF1, FGF2, FGF8, FGF5, FGF17, FGF7, FGF18, FGF16, FGF10, FGF22, FGF4, FGF3, FGF6, FGF9, FGF20, FGF19, FGF21, FGF23, PDGFA, PDGFB, PDGFD, PDGFC, IGF1, HGF) -> EGFR group (EGFR, FGFR1, PDGFRA, IGF1R, PDGFRB, MET)
EGFR group -> HRAS/KRAS/NRAS
HRAS/KRAS/NRAS -> BRAF/RAF1/ARAF; PIK3CB group (PIK3CB, PIK3CD, PIK3CA, PIK3R1, PIK3R3, PIK3R2)
PIK3CB group -> AKT1/AKT3/AKT2 via Phosphatidylinositol-3,4,5-trisphosphate
AKT1/AKT3/AKT2 -| BAD
BRAF/RAF1/ARAF -> MAP2K1/MAP2K2 (phosphorylation)
PTEN -/- Phosphatidylinositol-3,4,5-trisphosphate
100943080 [CDKN2A] -/- 100947328 [MDM2] group (100947328 [MDM2], 100953808 [MDM2], 100961605 [MDM2], 111727809 [MDM2])
100947328 [MDM2] group -| TP53
TP53 => CDKN1A
CDKN1A -| the complex of CDK4/CDK6 + CCND1
the complex of CDK4/CDK6 + CCND1 phosphorylates RB1
NRAS -> BRAF/RAF1/ARAF; PIK3CB group
100943080 [CDKN2A] -/- the complex of CDK4/CDK6 + CCND1
TP53 -/- CDKN1A; GADD45B/GADD45A/GADD45G; BAX; BAK1; DDB2; POLK
E2F1/E2F2/E2F3 -+- RB1

Genes
PIK3CB (100947138): phosphatidylinositol 4,5-bisphosphate 3-kinase catalytic subunit beta isoform [K00922; EC 2.7.1.153]
PIK3CD (100953367): phosphatidylinositol 4,5-bisphosphate 3-kinase catalytic subunit delta isoform [K00922; EC 2.7.1.153]
PIK3CA (100954109): phosphatidylinositol 4,5-bisphosphate 3-kinase catalytic subunit alpha isoform [K00922; EC 2.7.1.153]
PTEN (100959283): phosphatidylinositol 3,4,5-trisphosphate 3-phosphatase and dual-specificity protein phosphatase PTEN [K01110; EC 3.1.3.16, 3.1.3.48, 3.1.3.67]
CDK4 (100960589): cyclin-dependent kinase 4 [K02089; EC 2.7.11.22]
CDK6 (100952236): cyclin-dependent kinase 6 [K02091; EC 2.7.11.22]
BAD (100962306): bcl2-associated agonist of cell death [K02158]
BAX (100957285): apoptosis regulator BAX [K02159]
PIK3R1 (100949858): phosphatidylinositol 3-kinase regulatory subunit alpha isoform X1 [K02649]
PIK3R3 (100952580): phosphatidylinositol 3-kinase regulatory subunit gamma isoform X2 [K02649]
PIK3R2 (100956838): phosphatidylinositol 3-kinase regulatory subunit beta isoform X1 [K02649]
HRAS (100951644): GTPase HRas isoform X1 [K02833]
POLK (100966233): DNA polymerase kappa isoform X1 [K03511; EC 2.7.7.7]
EGF (100959686): pro-epidermal growth factor [K04357]
FGF8 (100940920): fibroblast growth factor 8 isoform X4 [K04358]
FGF5 (100942388): fibroblast growth factor 5 [K04358]
FGF17 (100945380): fibroblast growth factor 17 isoform X1 [K04358]
FGF7 (100947419): fibroblast growth factor 7 [K04358]
FGF18 (100948029): fibroblast growth factor 18 [K04358]
FGF16 (100953298): fibroblast growth factor 16 [K04358]
FGF10 (100954515): fibroblast growth factor 10 [K04358]
FGF22 (100958585): fibroblast growth factor 22 [K04358]
FGF4 (100958629): fibroblast growth factor 4 [K04358]
FGF3 (100960938): fibroblast growth factor 3 [K04358]
FGF6 (100961245): fibroblast growth factor 6 [K04358]
FGF9 (100962391): fibroblast growth factor 9 [K04358]
FGF20 (100964809): fibroblast growth factor 20 [K04358]
PDGFA (100944643): platelet-derived growth factor subunit A isoform X1 [K04359]
EGFR (100950302): epidermal growth factor receptor isoform X1 [K04361; EC 2.7.10.1]
FGFR1 (100960708): fibroblast growth factor receptor 1 isoform X1 [K04362; EC 2.7.10.1]
PDGFRA (100961338): platelet-derived growth factor receptor alpha [K04363; EC 2.7.10.1]
BRAF (100955336): serine/threonine-protein kinase B-raf isoform X1 [K04365; EC 2.7.11.1]
RAF1 (100941062): RAF proto-oncogene serine/threonine-protein kinase isoform X1 [K04366; EC 2.7.11.1]
MAP2K1 (100959926): dual specificity mitogen-activated protein kinase kinase 1 [K04368; EC 2.7.12.2]
MAP2K2 (100956072): dual specificity mitogen-activated protein kinase kinase 2 isoform X2 [K04369; EC 2.7.12.2]
MAPK1 (100951533): mitogen-activated protein kinase 1 [K04371; EC 2.7.11.24]
MAPK3 (100957343): mitogen-activated protein kinase 3 [K04371; EC 2.7.11.24]
GADD45B (100946928): growth arrest and DNA damage-inducible protein GADD45 beta [K04402]
GADD45A (100950782): growth arrest and DNA damage-inducible protein GADD45 alpha [K04402]
GADD45G (100950842): growth arrest and DNA damage-inducible protein GADD45 gamma isoform X2 [K04402]
TP53 (100963622): cellular tumor antigen p53 [K04451]
AKT1 (100945977): RAC-alpha serine/threonine-protein kinase [K04456; EC 2.7.11.1]
AKT3 (100955276): RAC-gamma serine/threonine-protein kinase [K04456; EC 2.7.11.1]
AKT2 (100959825): RAC-beta serine/threonine-protein kinase isoform X1 [K04456; EC 2.7.11.1]
CCND1 (100958947): G1/S-specific cyclin-D1 [K04503]
IGF1R (100944394): insulin-like growth factor 1 receptor isoform X1 [K05087; EC 2.7.10.1]
PDGFRB (100951606): platelet-derived growth factor receptor beta isoform X1 [K05089; EC 2.7.10.1]
MET (100948196): hepatocyte growth factor receptor isoform X1 [K05099; EC 2.7.10.1]
PDGFD (100962660): platelet-derived growth factor D [K05450]
PDGFC (100964580): platelet-derived growth factor C [K05450]
IGF1 (100951094): insulin-like growth factor I isoform X1 [K05459]
HGF (100963467): hepatocyte growth factor isoform X2 [K05460]
100958318: cadherin-1 [K05689]
RB1 (100951476): retinoblastoma-associated protein [K06618]
E2F3 (100942819): transcription factor E2F3 [K06620]
100943080: cyclin-dependent kinase inhibitor 2A [K06621]
CDKN1A (100946725): cyclin-dependent kinase inhibitor 1 [K06625]
100947328: LOW QUALITY PROTEIN: E3 ubiquitin-protein ligase Mdm2-like [K06643; EC 2.3.2.27]
100953808: E3 ubiquitin-protein ligase Mdm2-like isoform X1 [K06643; EC 2.3.2.27]
100961605: E3 ubiquitin-protein ligase Mdm2-like isoform X1 [K06643; EC 2.3.2.27]
111727809: E3 ubiquitin-protein ligase Mdm2 [K06643; EC 2.3.2.27]
KRAS (100953050): GTPase KRas isoform X3 [K07827]
NRAS (100949583): GTPase NRas isoform X1 [K07828]
ARAF (100947929): serine/threonine-protein kinase A-Raf [K08845; EC 2.7.11.1]
E2F2 (100956861): transcription factor E2F2 [K09389]
MITF (100945117): microphthalmia-associated transcription factor isoform X2 [K09455]
DDB2 (100962402): DNA damage-binding protein 2 [K10140]
BAK1 (100941755): bcl-2 homologous antagonist/killer isoform X1 [K14021]
PDGFB (100943395): platelet-derived growth factor subunit B [K17386]
E2F1 (100957114): transcription factor E2F1 [K17454]
FGF1 (100966077): fibroblast growth factor 1 [K18496]
FGF2 (100942631): fibroblast growth factor 2 [K18497]
FGF23 (100958098): fibroblast growth factor 23 [K22428]
FGF21 (100947735): fibroblast growth factor 21 [K22429]
FGF19 (100961253): fibroblast growth factor 19 [K22603]

This pathway is Melanoma - Otolemur garnettii (small-eared galago).
KEGG pathway oga05218
Class: Human Diseases > Cancer: specific types
